# Hominenteromicrobium mulieris CIP112194

Carbohydrate-active enzymes of this genome, by CAZy family (locus or protein name [GenBank protein]).
Taxonomy ID: 2885357
Lineage: cellular organisms; Bacteria; Bacillati; Bacillota; Clostridia; Eubacteriales; Oscillospiraceae; Hominenteromicrobium
Glycoside Hydrolases (GH) in 53 proteins; GlycosylTransferases (GT) in 34 proteins; Carbohydrate Esterases (CE) in 4 proteins; Carbohydrate-Binding Modules (CBM) in 6 proteins

GH2 (3): ACI0B9_12120 [XLS25192.1]; ACI0B9_01650 [XLS26121.1]; ACI0B9_07210 [XLS27148.1]
GH3 (5): ACI0B9_07000 [XLS27113.1]; ACI0B9_14875 [XLS25690.1]; ACI0B9_04340 [XLS26629.1]; ACI0B9_09855 [XLS24767.1]; ACI0B9_00120 [XLS25830.1]
GH3+CBMnc+CBM6 (1): ACI0B9_12115 [XLS25191.1]
GH4 (1): ACI0B9_06595 [XLS27040.1]
GH13 (4): ACI0B9_13335 [XLS25414.1]; ACI0B9_01270 [XLS26048.1]; ACI0B9_11940 [XLS25156.1]; ACI0B9_01865 [XLS26162.1]
GH18 (1): ACI0B9_07065 [XLS27123.1]
GH20 (1): ACI0B9_02885 [XLS26359.1]
GH23 (2): ACI0B9_07555 [XLS27209.1]; ACI0B9_09585 [XLS24719.1]
GH24 (1): ACI0B9_07810 [XLS27258.1]
GH25 (1): ACI0B9_08500 [XLS24509.1]
GH27 (2): ACI0B9_12025 [XLS25173.1]; ACI0B9_09250 [XLS24653.1]
GH28 (2): ACI0B9_06100 [XLS26952.1]; ACI0B9_02580 [XLS26299.1]
GH29 (5): ACI0B9_09765 [XLS24751.1]; ACI0B9_01140 [XLS26024.1]; ACI0B9_05980 [XLS26928.1]; ACI0B9_01515 (fragment) [XLS26095.1]; ACI0B9_01520 (fragment) [XLS26096.1]
GH31 (2): ACI0B9_15410 (YicI) [XLS25792.1]; ACI0B9_13065 [XLS25363.1]
GH32 (2): ACI0B9_08595 [XLS24527.1]; ACI0B9_11990 [XLS25166.1]
GH36 (3): ACI0B9_09860 [XLS24768.1]; ACI0B9_02195 [XLS26226.1]; ACI0B9_01460 [XLS26084.1]
GH38 (1): ACI0B9_10670 [XLS24915.1]
GH42 (2): ACI0B9_02865 [XLS26355.1]; ACI0B9_00640 [XLS25930.1]
GH43+CBM91 (1): ACI0B9_07170 [XLS27141.1]
GH51 (2): ACI0B9_08010 [XLS24418.1]; ACI0B9_14540 [XLS25637.1]
GH77 (1): ACI0B9_01510 (MalQ) [XLS26094.1]
GH78 (2): ACI0B9_03000 [XLS26382.1]; ACI0B9_06295 [XLS26986.1]
GH106 (1): ACI0B9_12005 [XLS25169.1]
GH123 (1): ACI0B9_01855 [XLS26160.1]
GH125 (1): ACI0B9_10380 [XLS24859.1]
GH127 (1): ACI0B9_14160 [XLS25568.1]
GH130 (1): ACI0B9_02200 [XLS26227.1]
GH172 (1): ACI0B9_09825 [XLS24761.1]
GT2 (13): ACI0B9_07960 [XLS24408.1]; ACI0B9_10455 [XLS24872.1]; ACI0B9_08820 [XLS24571.1]; ACI0B9_04030 [XLS26569.1]; ACI0B9_07990 [XLS24414.1]; ACI0B9_07980 [XLS24412.1]; ACI0B9_10470 [XLS24875.1]; ACI0B9_01440 [XLS26080.1]; ACI0B9_07975 [XLS24411.1]; ACI0B9_10475 [XLS24876.1]; ACI0B9_10720 [XLS24925.1]; ACI0B9_07995 [XLS24415.1]; ACI0B9_01750 [XLS26139.1]
GT4 (10): ACI0B9_05290 [XLS26799.1]; ACI0B9_07970 (fragment) [XLS24410.1]; ACI0B9_07945 [XLS24405.1]; ACI0B9_05345 (fragment) [XLS26810.1]; ACI0B9_07925 [XLS24401.1]; ACI0B9_07955 [XLS24407.1]; ACI0B9_05340 [XLS26809.1]; ACI0B9_10465 [XLS24874.1]; ACI0B9_05300 [XLS26801.1]; ACI0B9_05295 (fragment) [XLS26800.1]
GT5 (1): ACI0B9_11760 (GlgA) [XLS25123.1]
GT28 (3): ACI0B9_12300 [XLS25228.1]; ACI0B9_02045 [XLS26197.1]; ACI0B9_01405 (MurG) [XLS26073.1]
GT32 (1): ACI0B9_07965 [XLS24409.1]
GT35 (1): ACI0B9_13330 [XLS25413.1]
GT39 (1): ACI0B9_01645 [XLS26120.1]
GT51 (1): ACI0B9_03225 [XLS26424.1]
GT119 (3): ACI0B9_09405 (fragment) [XLS24684.1]; ACI0B9_01400 (FtsW) [XLS26072.1]; ACI0B9_12215 [XLS25211.1]
CE2 (1): ACI0B9_00130 [XLS25832.1]
CE4 (1): ACI0B9_07320 [XLS27166.1]
CE9 (1): ACI0B9_12055 (NagA) [XLS25179.1]
CE15 (1): ACI0B9_03155 (fragment) [XLS26412.1]
CBM13 (1): ACI0B9_10390 [XLS24861.1]
CBM34+GH13 (1): ACI0B9_14565 [XLS25642.1]
CBM48+GH13 (1): ACI0B9_11775 (GlgB) [XLS27340.1]